KEGG_SMALL_NUCLEAR_RIBONUCLEOPROTEIN_D2
Populus trichocarpa, PlantGSEA

small nuclear ribonucleoprotein D2

Genes (2):
- Potri.002G204300
- Potri.014G129100
